Ribosome - Paracoccus alcaliphilus
KEGG pathway palp03010
Organism: Paracoccus alcaliphilus (Prokaryotes > Bacteria > Alphaproteobacteria > Paracoccus)
Genes are placed on KEGG's reference pathway by orthology. The organism may not use every step.
Class: Genetic Information Processing > Translation

## Genes
rplA (JHW40_00110): large subunit ribosomal protein L1 [K02863]
rplJ (JHW40_00105): large subunit ribosomal protein L10 [K02864]
rplK (JHW40_00115): large subunit ribosomal protein L11 [K02867]
rplN (JHW40_01640): large subunit ribosomal protein L14 [K02874]
rplP (JHW40_01655): large subunit ribosomal protein L16 [K02878]
rplQ (JHW40_01550): large subunit ribosomal protein L17 [K02879]
rplR (JHW40_01610): large subunit ribosomal protein L18 [K02881]
rplB (JHW40_01675): large subunit ribosomal protein L2 [K02886]
rplT (JHW40_15120): large subunit ribosomal protein L20 [K02887]
rplU (JHW40_13415): large subunit ribosomal protein L21 [K02888]
rplV (JHW40_01665): large subunit ribosomal protein L22 [K02890]
JHW40_11275: 50S ribosomal protein L25/general stress protein Ctc [K02897]
rpmA (JHW40_13420): large subunit ribosomal protein L27 [K02899]
rpmB (JHW40_00515): large subunit ribosomal protein L28 [K02902]
rpmC (JHW40_01650): large subunit ribosomal protein L29 [K02904]
rplC (JHW40_01690): large subunit ribosomal protein L3 [K02906]
rpmD (JHW40_01600): large subunit ribosomal protein L30 [K02907]
rpmE (JHW40_06565): large subunit ribosomal protein L31 [K02909]
rpmF (JHW40_09070): large subunit ribosomal protein L32 [K02911]
rpmG (JHW40_01210): large subunit ribosomal protein L33 [K02913]
rpmH (JHW40_01445): large subunit ribosomal protein L34 [K02914]
rpmI (JHW40_15125): large subunit ribosomal protein L35 [K02916]
ykgO (JHW40_07945): large subunit ribosomal protein L36 [K02919]
rplD (JHW40_01685): large subunit ribosomal protein L4 [K02926]
rplE (JHW40_01630): large subunit ribosomal protein L5 [K02931]
rplL (JHW40_00100): large subunit ribosomal protein L7/L12 [K02935]
rplI (JHW40_17700): large subunit ribosomal protein L9 [K02939]
rpsA (JHW40_10695): small subunit ribosomal protein S1 [K02945]
rpsK (JHW40_01560): small subunit ribosomal protein S11 [K02948]
rpsM (JHW40_01565): small subunit ribosomal protein S13 [K02952]
rpsN (JHW40_01625): small subunit ribosomal protein S14 [K02954]
rpsO (JHW40_07935): small subunit ribosomal protein S15 [K02956]
rpsP (JHW40_06585): small subunit ribosomal protein S16 [K02959]
rpsQ (JHW40_01645): small subunit ribosomal protein S17 [K02961]
JHW40_17695: 30S ribosomal protein S18 [K02963]
rpsS (JHW40_01670): small subunit ribosomal protein S19 [K02965]
rpsB (JHW40_17370): small subunit ribosomal protein S2 [K02967]
rpsT (JHW40_18330): small subunit ribosomal protein S20 [K02968]
rpsC (JHW40_01660): small subunit ribosomal protein S3 [K02982]
rpsD (JHW40_11620): small subunit ribosomal protein S4 [K02986]
rpsE (JHW40_01605): small subunit ribosomal protein S5 [K02988]
rpsF (JHW40_17690): small subunit ribosomal protein S6 [K02990]
rpsG (JHW40_00070): small subunit ribosomal protein S7 [K02992]
rpsH (JHW40_01620): small subunit ribosomal protein S8 [K02994]
rpsI (JHW40_17830): small subunit ribosomal protein S9 [K02996]
